Organism: Acidihalobacter prosperus. Proteins placed by automatic annotation (unreviewed entries).

Member: tRNA (guanine(46)-N(7))-methyltransferase (EC 2.1.1.33). Genes: trmB (Thpro_021523, A0A1A6C3S4)
  guanosine(46) in tRNA + S-adenosyl-L-methionine = N(7)-methylguanosine(46) in tRNA + S-adenosyl-L-homocysteine [RHEA:42708]

Pathway: N(7)-methylguanine-tRNA biosynthesis (trna modification) in Acidihalobacter prosperus.
